Organism: Gottfriedia solisilvae. Proteins placed by automatic annotation (unreviewed entries).

Sub-pathway: (S)-tetrahydrodipicolinate from L-aspartate
Step 1 of 4: aspartate kinase (EC 2.7.2.4). Genes: dapG (GCM10007380_02540, A0A8J3AC66), yclM (GCM10007380_06910, A0A8J3ACJ9), dapG (GCM10007380_21360, A0A8J3EYD8)
  L-aspartate + ATP = 4-phospho-L-aspartate + ADP [RHEA:23776]
Step 2 of 4: aspartate-semialdehyde dehydrogenase (EC 1.2.1.11). Genes: asd (GCM10007380_21370, A0A8J3AJV0)
  L-aspartate 4-semialdehyde + phosphate + NADP(+) = 4-phospho-L-aspartate + NADPH + H(+) [RHEA:24284]
Step 3 of 4: 4-hydroxy-tetrahydrodipicolinate synthase (EC 4.3.3.7). Genes: dapA (GCM10007380_21350, A0A8J3EWJ2)
  L-aspartate 4-semialdehyde + pyruvate = (2S,4S)-4-hydroxy-2,3,4,5-tetrahydrodipicolinate + H2O + H(+) [RHEA:34171]
Step 4 of 4: 4-hydroxy-tetrahydrodipicolinate reductase (EC 1.17.1.8). Genes: dapB (GCM10007380_12130, A0A8J3AKB8)
  (S)-2,3,4,5-tetrahydrodipicolinate + NAD(+) + H2O = (2S,4S)-4-hydroxy-2,3,4,5-tetrahydrodipicolinate + NADH + H(+) [RHEA:35323]
  (S)-2,3,4,5-tetrahydrodipicolinate + NADP(+) + H2O = (2S,4S)-4-hydroxy-2,3,4,5-tetrahydrodipicolinate + NADPH + H(+) [RHEA:35331]

Sub-pathway: LL-2,6-diaminopimelate from (S)-tetrahydrodipicolinate (acetylase route)
Step 1 of 3: tetrahydrodipicolinate N-acetyltransferase (EC 2.3.1.89). Genes: dapH (GCM10007380_23610, A0A8J3EYT4)
  (S)-2,3,4,5-tetrahydrodipicolinate + acetyl-CoA + H2O = L-2-acetamido-6-oxoheptanedioate + CoA [RHEA:13085]
Step 3 of 3: N-acetyldiaminopimelate deacetylase (EC 3.5.1.47). Genes: GCM10007380_23600 (A0A8J3EX14)
  N-acetyl-(2S,6S)-2,6-diaminopimelate + H2O = (2S,6S)-2,6-diaminopimelate + acetate [RHEA:20405]

Sub-pathway: DL-2,6-diaminopimelate from LL-2,6-diaminopimelate
Step 1 of 1: diaminopimelate epimerase (EC 5.1.1.7). Genes: dapF (GCM10007380_30270, A0A8J3ALJ4)
  (2S,6S)-2,6-diaminopimelate = meso-2,6-diaminopimelate [RHEA:15393]

Sub-pathway: L-lysine from DL-2,6-diaminopimelate
Step 1 of 1: diaminopimelate decarboxylase (EC 4.1.1.20). Genes: lysA (GCM10007380_42240, A0A8J3AWU8)
  meso-2,6-diaminopimelate + H(+) = L-lysine + CO2 [RHEA:15101]

Pathway: L-lysine biosynthesis via DAP pathway (amino-acid biosynthesis) in Gottfriedia solisilvae.
